L-homocysteine biosynthesis in Picea sitchensis

Class: Amino-acid biosynthesis. Proteins placed by automatic annotation (unreviewed entries).

Sub-pathway: L-homocysteine from S-adenosyl-L-homocysteine
Step 1 of 1: adenosylhomocysteinase (EC 3.13.2.1). Genes: A9NUB8, A9NWW8, B8LKF8, B8LL02, B8LLL7, B8LLP3, B8LLT6, B8LNU2, C0PR38
  S-adenosyl-L-homocysteine + H2O = L-homocysteine + adenosine [RHEA:21708]
